One subsystem of 16bestgem Scytosiphon promiscuus MALE, a genome-scale metabolic model of Scytosiphon promiscuus: 3 reactions and 6 genes.

reaction | equation | compartment | EC | gene rule | PMID
Xylitol:NADP+ 4-oxidoreductase (L-xylulose-forming) | xylitol + NADP+ <=> L-xylulose + NADPH + H+ | cytosol | - | (S_promiscuus_M_contig4_12319_1 and S_promiscuus_M_contig4_12318_1) or (S_promiscuus_M_contig27_8066_1) or (S_promiscuus_M_contig4_12318_1) or (S_promiscuus_M_contig27_8066_1 and S_promiscuus_M_contig4_12319_1 and S_promiscuus_M_contig4_12318_1) or (S_promiscuus_M_contig21_6257_1 and S_promiscuus_M_contig21_6269_1) | -
RXN-14693 | D-glucopyranuronate <=> aldehydo-D-glucuronate | cytosol | - | - | -
L-Gulonate:NADP+ 6-oxidoreductase | aldehydo-D-glucuronate + NADPH + H+ => L-gulonate + NADP+ | cytosol | - | S_promiscuus_M_contig4_12448_1 | -

Genes: S_promiscuus_M_contig4_12448_1, S_promiscuus_M_contig4_12319_1, S_promiscuus_M_contig4_12318_1, S_promiscuus_M_contig27_8066_1, S_promiscuus_M_contig21_6257_1, S_promiscuus_M_contig21_6269_1

Subsystem: D-glucuronate degradation I